Cell cycle organisation > DNA replication > preinitiation > MCM replicative DNA helicase complex > associated component BICE1
Malus domestica, MapMan bin assignment (PLAZA 5.0)

Identifier: 13.2.1.2.8
Parent bin: Cell cycle organisation > DNA replication > preinitiation > MCM replicative DNA helicase complex

Genes assigned to this bin (2):
- MD17G1076300
- MD09G1087500
